Protein homeostasis > ubiquitin-proteasome system > ubiquitin-fold protein conjugation > ubiquitin conjugation (ubiquitylation) > ubiquitin-ligase E3 activities
Anthoceros agrestis, MapMan bin assignment (PLAZA 5.0)

Identifier: 19.2.2.1.4
Parent bin: Protein homeostasis > ubiquitin-proteasome system > ubiquitin-fold protein conjugation > ubiquitin conjugation (ubiquitylation)
Child terms with annotated genes: Protein homeostasis > ubiquitin-proteasome system > ubiquitin-fold protein conjugation > ubiquitin conjugation (ubiquitylation) > ubiquitin-ligase E3 activities > HECT-type E3 ligase activities (5); Protein homeostasis > ubiquitin-proteasome system > ubiquitin-fold protein conjugation > ubiquitin conjugation (ubiquitylation) > ubiquitin-ligase E3 activities > U-Box E3 ligase activities (11); Protein homeostasis > ubiquitin-proteasome system > ubiquitin-fold protein conjugation > ubiquitin conjugation (ubiquitylation) > ubiquitin-ligase E3 activities > RING-domain E3 ligase activities (33); Protein homeostasis > ubiquitin-proteasome system > ubiquitin-fold protein conjugation > ubiquitin conjugation (ubiquitylation) > ubiquitin-ligase E3 activities > RBR-type E3 ligase activities (10)

Protein homeostasis > ubiquitin-proteasome system > ubiquitin-fold protein conjugation > ubiquitin conjugation (ubiquitylation) > ubiquitin-ligase E3 activities > HECT-type E3 ligase activities (5):
- AagrBONN_evm.TU.Sc2ySwM_344.2314
- AagrBONN_evm.TU.Sc2ySwM_344.3333
- AagrBONN_evm.TU.Sc2ySwM_344.1783
- AagrBONN_evm.TU.Sc2ySwM_340.498
- AagrBONN_evm.TU.Sc2ySwM_368.2663

Protein homeostasis > ubiquitin-proteasome system > ubiquitin-fold protein conjugation > ubiquitin conjugation (ubiquitylation) > ubiquitin-ligase E3 activities > U-Box E3 ligase activities (11):
- AagrBONN_evm.TU.Sc2ySwM_228.4099
- AagrBONN_evm.TU.Sc2ySwM_228.2520
- AagrBONN_evm.TU.Sc2ySwM_368.3419
- AagrBONN_evm.TU.Sc2ySwM_228.2255
- AagrBONN_evm.TU.Sc2ySwM_362.696
- AagrBONN_evm.TU.Sc2ySwM_368.1601
- AagrBONN_evm.TU.Sc2ySwM_344.4298
- AagrBONN_evm.TU.Sc2ySwM_228.2518
- AagrBONN_evm.TU.Sc2ySwM_228.4193
- AagrBONN_evm.TU.Sc2ySwM_344.2545
- AagrBONN_evm.TU.Sc2ySwM_228.2277

Protein homeostasis > ubiquitin-proteasome system > ubiquitin-fold protein conjugation > ubiquitin conjugation (ubiquitylation) > ubiquitin-ligase E3 activities > RING-domain E3 ligase activities (33):
AagrBONN_evm.TU.Sc2ySwM_117.1110, AagrBONN_evm.TU.Sc2ySwM_117.2389, AagrBONN_evm.TU.Sc2ySwM_117.2411, AagrBONN_evm.TU.Sc2ySwM_117.330, AagrBONN_evm.TU.Sc2ySwM_117.3670, AagrBONN_evm.TU.Sc2ySwM_228.1646, AagrBONN_evm.TU.Sc2ySwM_228.2027, AagrBONN_evm.TU.Sc2ySwM_228.2190, AagrBONN_evm.TU.Sc2ySwM_228.2436, AagrBONN_evm.TU.Sc2ySwM_228.2868, AagrBONN_evm.TU.Sc2ySwM_228.3485, AagrBONN_evm.TU.Sc2ySwM_228.3688, AagrBONN_evm.TU.Sc2ySwM_228.5535, AagrBONN_evm.TU.Sc2ySwM_228.5731, AagrBONN_evm.TU.Sc2ySwM_228.844, AagrBONN_evm.TU.Sc2ySwM_344.2284, AagrBONN_evm.TU.Sc2ySwM_344.3492, AagrBONN_evm.TU.Sc2ySwM_344.4277, AagrBONN_evm.TU.Sc2ySwM_344.4500, AagrBONN_evm.TU.Sc2ySwM_344.4784, AagrBONN_evm.TU.Sc2ySwM_344.4785, AagrBONN_evm.TU.Sc2ySwM_344.5116, AagrBONN_evm.TU.Sc2ySwM_344.5339, AagrBONN_evm.TU.Sc2ySwM_362.280, AagrBONN_evm.TU.Sc2ySwM_368.1483,
AagrBONN_evm.TU.Sc2ySwM_368.1526, AagrBONN_evm.TU.Sc2ySwM_368.2162, AagrBONN_evm.TU.Sc2ySwM_368.2570, AagrBONN_evm.TU.Sc2ySwM_368.3172, AagrBONN_evm.TU.Sc2ySwM_368.3253, AagrBONN_evm.TU.Sc2ySwM_368.3308, AagrBONN_evm.TU.Sc2ySwM_368.37, AagrBONN_evm.TU.Sc2ySwM_368.519

Protein homeostasis > ubiquitin-proteasome system > ubiquitin-fold protein conjugation > ubiquitin conjugation (ubiquitylation) > ubiquitin-ligase E3 activities > RBR-type E3 ligase activities (10):
- AagrBONN_evm.TU.Sc2ySwM_228.1024
- AagrBONN_evm.TU.Sc2ySwM_340.49
- AagrBONN_evm.TU.Sc2ySwM_340.490
- AagrBONN_evm.TU.Sc2ySwM_344.4279
- AagrBONN_evm.TU.Sc2ySwM_344.4817
- AagrBONN_evm.TU.Sc2ySwM_344.5411
- AagrBONN_evm.TU.Sc2ySwM_362.2643
- AagrBONN_evm.TU.Sc2ySwM_368.1962
- AagrBONN_evm.TU.Sc2ySwM_368.1965
- AagrBONN_evm.TU.Sc2ySwM_368.1975
